Chorismate biosynthesis in Clostridium muellerianum

Class: Metabolic intermediate biosynthesis. Proteins placed by automatic annotation (unreviewed entries).

Sub-pathway: chorismate from D-erythrose 4-phosphate and phosphoenolpyruvate
Step 2 of 7: 3-dehydroquinate synthase (EC 4.2.3.4). Genes: aroB (HBE96_14320, A0A7Y0EHZ7)
  7-phospho-2-dehydro-3-deoxy-D-arabino-heptonate = 3-dehydroquinate + phosphate [RHEA:21968]
Step 3 of 7: 3-dehydroquinate dehydratase (EC 4.2.1.10). Genes: aroD (HBE96_14290, A0A7Y0EHZ3)
  3-dehydroquinate = 3-dehydroshikimate + H2O [RHEA:21096]
Step 4 of 7: shikimate dehydrogenase (NADP(+)) (EC 1.1.1.25). Genes: aroE (HBE96_14300, A0A7Y0HP38)
  shikimate + NADP(+) = 3-dehydroshikimate + NADPH + H(+) [RHEA:17737]
Step 5 of 7: shikimate kinase (EC 2.7.1.71). Genes: aroK (HBE96_14295, A0A7Y0HNA7)
  shikimate + ATP = 3-phosphoshikimate + ADP + H(+) [RHEA:13121]
Step 6 of 7: 3-phosphoshikimate 1-carboxyvinyltransferase (EC 2.5.1.19). Genes: aroA (HBE96_14315, A0A7Y0HQH9)
  3-phosphoshikimate + phosphoenolpyruvate = 5-O-(1-carboxyvinyl)-3-phosphoshikimate + phosphate [RHEA:21256]
Step 7 of 7: chorismate synthase (EC 4.2.3.5). Genes: aroC (HBE96_14310, A0A7Y0HPL4)
  5-O-(1-carboxyvinyl)-3-phosphoshikimate = chorismate + phosphate [RHEA:21020]
